Organism: Lolium perenne
Source: MapMan bin assignment (PLAZA 5.0)

Asparagine (9):
V3.Lp_chr2_0G22922, V3.Lp_chr7_0.1G1842, V3.Lp_chr5_0G9210, V3.Lp_chr4_0G25386, V3.Lp_chr4_0G19688, V3.Lp_chr4_0G19694, V3.Lp_chr6_0G3060, V3.Lp_chr7_0.1G3572, V3.Lp_chr5_0G5710

Acids (48):
V3.Lp_chr4_0G10444, V3.Lp_chr4_0G5062, V3.Lp_chr5_0G3748, V3.Lp_chr3_0G19650, V3.Lp_chr7_0.1G4656, V3.Lp_chr2_0G23984, V3.Lp_chr5_0G414, V3.Lp_chr2_0G11982, V3.Lp_chr3_0G18014, V3.Lp_chr4_0G18852, V3.Lp_chr5_0G8126, V3.Lp_chr3_0G18008, V3.Lp_chr1_0G2202, V3.Lp_chr4_0G938, V3.Lp_chr4_0G5144, V3.Lp_chr2_0G19156, V3.Lp_chr3_0G22910, V3.Lp_chr7_0.1G354, V3.Lp_chr2_0G19566, V3.Lp_chr4_0G29620, V3.Lp_chr4_0G10982, V3.Lp_chr6_0G11538, V3.Lp_chr2_0G3484, V3.Lp_chr7_0.1G1414, V3.Lp_chr4_0G25050,
V3.Lp_chr5_0G2846, V3.Lp_chr2_0G11896, V3.Lp_chr5_0G10944, V3.Lp_chr5_0G1814, V3.Lp_chr5_0G12570, V3.Lp_chr4_0G22274, V3.Lp_chr1_0G18936, V3.Lp_chr3_0G15812, V3.Lp_chr1_0G9200, V3.Lp_chr4_0G25836, V3.Lp_chr1_0G10734, V3.Lp_chr3_0G15154, V3.Lp_chr7_0.1G216, V3.Lp_chr4_0G10434, V3.Lp_chr6_0G9044, V3.Lp_chr2_0G274, V3.Lp_chr4_0G24068, V3.Lp_chr1_0G9896, V3.Lp_chr4_0G8628, V3.Lp_chr4_0G23466, V3.Lp_chr4_0G28228, V3.Lp_chr1_0G124, V3.Lp_chr3_0G14030

MapMan bin: Amino acid metabolism > biosynthesis > aspartate family
Identifier: 4.1.2
Parent bin: Amino acid metabolism > biosynthesis
Child terms with annotated genes: Amino acid metabolism > biosynthesis > aspartate family > asparagine (9); Amino acid metabolism > biosynthesis > aspartate family > aspartate-derived amino acids (48)
